Organism: Microbacterium halimionae. Proteins placed by automatic annotation (unreviewed entries).

Member: glucosamine-1-phosphate N-acetyltransferase (EC 2.3.1.157); UDP-N-acetylglucosamine diphosphorylase (EC 2.7.7.23). Genes: glmU (FHX48_000840, A0A7W3PL53)
  alpha-D-glucosamine 1-phosphate + acetyl-CoA = N-acetyl-alpha-D-glucosamine 1-phosphate + CoA + H(+) [RHEA:13725]
  N-acetyl-alpha-D-glucosamine 1-phosphate + UTP + H(+) = UDP-N-acetyl-alpha-D-glucosamine + diphosphate [RHEA:13509]

Pathway: LPS lipid A biosynthesis (bacterial outer membrane biogenesis) in Microbacterium halimionae.
